L-homocysteine biosynthesis in Thermococcus guaymasensis DSM 11113

Class: Amino-acid biosynthesis. Proteins placed by automatic annotation (unreviewed entries).

Sub-pathway: L-homocysteine from S-adenosyl-L-homocysteine
Step 1 of 1: adenosylhomocysteinase (EC 3.13.2.1). Genes: ahcY (X802_00415, A0A0X1KHU2)
  S-adenosyl-L-homocysteine + H2O = L-homocysteine + adenosine [RHEA:21708]
